Organism: Elaeis guineensis
Source: MapMan bin assignment (PLAZA 5.0)

Genes assigned to this bin (2):
- p5.00_sc00070_p0010
- p5.00_sc00032_p0133

MapMan bin: Protein modification > phosphorylation > protein kinase (ULK)
Identifier: 18.4.17
Parent bin: Protein modification > phosphorylation
